RNA processing > RNA surveillance > exosome complex > EXO9 core complex > component RRP46
Oryza sativa ssp. indica, MapMan bin assignment (PLAZA 5.0)

Identifier: 16.4.1.1.6
Parent bin: RNA processing > RNA surveillance > exosome complex > EXO9 core complex

Genes assigned to this bin (1):
- OsR498G0307383200.01
